linoleate biosynthesis I (plants)

Organism: Zea mays Ki11
Source: MaizeGDB_E2P2_Ki11 E2P2 pathway table (computationally predicted pathway/genome database)

Identifier: PWY-5995
Pathway class: Linoleate Biosynthesis
Linked pathways: oleoyl-CoA -> oleate biosynthesis I (plants); a [glycerolipid]-linoleate -> α-linolenate biosynthesis I (plants and red algae)
Evidence in the reference record: curator inference

Summary (from the reference record of this pathway):
Linoleate (18:2) is a polyunsaturated fatty acid that is abundant in many vegetable oils, especially safflower and sunflower oils. It is an essential dietary requirement for all mammals that lack the delta12 desaturase that produces it. Linolenate (18:3), a further desaturated form from linoleate is the precursor of plant hormone jasmonic acids. Linoleate is derived from oleate (18:1). The second double bound was inserted after oleate is attached to lipids (see glycolipid desaturation, phospholipid desaturation). As depicted here, free oleate after released from oleoyl-[acp], is activated as oleoyl-CoA. Oleoyl-CoA is then incorporated into lipids and is further desaturated to linoleoyl groups.

Steps:
1. oleoyl-CoA + a glycerolipid <=> a [glycerolipid]-oleate + coenzyme A (EC 2.3.1.23; RXN-9670)
   enzyme: 1-acylglycerophosphocholine O-acyltransferase, encoded by Zm00030ab252190, Zm00030ab366200
2. a [glycerolipid]-oleate + 2 reduced ferredoxin [iron-sulfur] cluster + dioxygen + 2 H+ => a [glycerolipid]-linoleate + 2 oxidized ferredoxin [iron-sulfur] cluster + 2 H2O (EC 1.14.19.23; RXN-16036)
   enzyme: acyl-lipid (n+3)-(Z)-desaturase (ferredoxin), encoded by Zm00030ab041010
3. a [glycerolipid]-oleate + 2 ferrocytochrome b5 + dioxygen + 2 H+ => a [glycerolipid]-linoleate + 2 ferricytochrome b5 + 2 H2O (EC 1.14.19.22; RXN-9669)
   no enzyme is linked to this step in the database
   follows step 1
4. a [glycerolipid]-linoleate + coenzyme A => linoleoyl-CoA + a glycerolipid (EC 2.3.1.23; RXN-16045)
   no enzyme is linked to this step in the database
   follows step 2

Genes (3): Zm00030ab252190, Zm00030ab366200, Zm00030ab041010
